Organism: Digitaria exilis
Source: MapMan bin assignment (PLAZA 5.0)

Genes assigned to this bin (1):
- Dexi8A01G0003150

MapMan bin: Coenzyme metabolism > prenylquinone biosynthesis > ubiquinone biosynthesis > C-methyltransferase (COQ5)
Identifier: 7.8.3.3
Parent bin: Coenzyme metabolism > prenylquinone biosynthesis > ubiquinone biosynthesis
